Butanoate metabolism - Frederiksenia canicola
KEGG pathway fcl00650
Organism: Frederiksenia canicola (Prokaryotes > Bacteria > other Gammaproteobacteria > Frederiksenia)
Projected from a reference pathway through KEGG orthologs, so not all of it need apply to this organism.
Class: Metabolism > Carbohydrate metabolism

Reactions
- Acetyl-CoA <=> Acetoacetyl-CoA. 2 Acetyl-CoA <=> CoA + Acetoacetyl-CoA (R00238, EC 2.3.1.9). Catalysed by acetyl-CoA C-acetyltransferase: A4G17_03055.
- Acetoacetyl-CoA <=> Acetoacetate. Acetoacetyl-CoA + Acetate <=> Acetoacetate + Acetyl-CoA (R01359, EC 2.8.3.8). Catalysed by acetate CoA/acetoacetate CoA-transferase alpha subunit: A4G17_03040; acetate CoA/acetoacetate CoA-transferase beta subunit: A4G17_03045.
- Succinate <=> Fumarate. Quinone + Succinate <=> Hydroquinone + Fumarate (R02164, EC 1.3.5.1). Catalysed by succinate dehydrogenase flavoprotein subunit: A4G17_03450; succinate dehydrogenase iron-sulfur subunit: A4G17_03455; succinate dehydrogenase subunit C: A4G17_03460; succinate dehydrogenase subunit D: A4G17_03465.
- Pyruvate => Acetyl-CoA. Acetyl-CoA + Formate <=> CoA + Pyruvate (R00212, EC 2.3.1.54). Catalysed by formate C-acetyltransferase: A4G17_05165.
- Pyruvate => (S)-2-Acetolactate. (S)-2-Acetolactate + CO2 <=> 2 Pyruvate (R00226, EC 2.2.1.6). Catalysed by acetolactate synthase I/II/III large subunit: A4G17_04585, A4G17_08495; acetolactate synthase I/III small subunit: A4G17_08500; acetolactate synthase II small subunit: A4G17_04590.
- Butanal => Butanoyl-CoA. Butanal + CoA + NAD+ <=> Butanoyl-CoA + NADH + H+ (R01172, EC 1.2.1.10). Catalysed by acetaldehyde dehydrogenase / alcohol dehydrogenase: A4G17_05945.
- Butanoyl-CoA <=> Butanoic acid. Butanoyl-CoA + Acetate <=> Butanoic acid + Acetyl-CoA (R01179, EC 2.8.3.8). Catalysed by acetate CoA/acetoacetate CoA-transferase alpha subunit: A4G17_03040; acetate CoA/acetoacetate CoA-transferase beta subunit: A4G17_03045.
- Crotonoyl-CoA <=> (S)-3-Hydroxybutanoyl-CoA. (S)-3-Hydroxybutanoyl-CoA <=> Crotonoyl-CoA + H2O (R03026, EC 4.2.1.17). Catalysed by 3-hydroxyacyl-CoA dehydrogenase / enoyl-CoA hydratase / 3-hydroxybutyryl-CoA epimerase: A4G17_05655.
- (S)-3-Hydroxybutanoyl-CoA <=> Acetoacetyl-CoA. (S)-3-Hydroxybutanoyl-CoA + NAD+ <=> Acetoacetyl-CoA + NADH + H+ (R01975, EC 1.1.1.35). Catalysed by 3-hydroxyacyl-CoA dehydrogenase / enoyl-CoA hydratase / 3-hydroxybutyryl-CoA epimerase: A4G17_05655.
- (S)-3-Hydroxybutanoyl-CoA <=> (R)-3-Hydroxybutanoyl-CoA (R03276, EC 5.1.2.3). Catalysed by 3-hydroxyacyl-CoA dehydrogenase / enoyl-CoA hydratase / 3-hydroxybutyryl-CoA epimerase: A4G17_05655.
- Glutaconyl-1-CoA => Crotonoyl-CoA. Glutaconyl-1-CoA <=> Crotonoyl-CoA + CO2 (R03028, EC 1.3.8.6, 7.2.4.5). Catalysed by carboxybiotin decarboxylase: A4G17_00790.
